Generation of precursor metabolites and energy

Organism: Nelumbo nucifera
Source: Plant Reactome R-NNU-2961031; GO: generation of precursor metabolites and energy (GO:0006091)

Inferred computationally, by protein orthology, from the curated rice pathway; names of forms and residue numbers follow that pathway's proteins.

Part of: Metabolism and regulation
Child pathways:
- Mitochondrial pyruvate metabolism
- TCA cycle (plant)

Participating genes (sub-pathways included) (31): NNU_00245-RA, NNU_03292-RA, NNU_03379-RA, NNU_03831-RA, NNU_05391-RA, NNU_06323-RA, NNU_08481-RA, NNU_08748-RA, NNU_09856-RA, NNU_10053-RA, NNU_10286-RA, NNU_10350-RA, NNU_10485-RA, NNU_10646-RA, NNU_11668-RA, NNU_13981-RA, NNU_13983-RA, NNU_14151-RA, NNU_14396-RA, NNU_14755-RA, NNU_15099-RA, NNU_15147-RA, NNU_15193-RA, NNU_15472-RA, NNU_15836-RA, NNU_17208-RA, NNU_18480-RA, NNU_20860-RA, NNU_23209-RA, NNU_24543-RA, NNU_24547-RA